Pathway: Oxytocin signaling pathway - Eumetopias jubatus (Steller sea lion)
KEGG pathway eju04921
Organism: Eumetopias jubatus (Steller sea lion) (Eukaryotes > Animals > Mammals > Carnivora)
Projected from a reference pathway through KEGG orthologs, so not all of it need apply to this organism.
Class: Organismal Systems > Endocrine system

Interactions and regulation (reference wiring, genes placed by orthology)
MAP2K5 activates MAPK7 by phosphorylation.
MAPK7 induces expression of PTGS2, MEF2C, JUN, CCND1, FOS and ELK1.
OXT activates OXTR.
OXTR activates GNAQ, GNAS/114197962 [GNAS], GNAI3 group (GNAI3, GNAI1, GNAI2, GNAO1) and CACNA1C group (CACNA1C, CACNA1D, CACNA1F, CACNA1S, CACNB1, CACNB2, CACNB4, CACNA2D1, CACNA2D2, CACNA2D3, CACNA2D4, CACNG1, CACNG2, CACNG3, CACNG4, CACNG5, CACNG6, CACNG7, CACNG8).
OXTR indirectly activates RHOA.
GNAQ activates HRAS/KRAS/NRAS and PLCB1 group (PLCB1, PLCB4, PLCB3, PLCB2).
GNAQ inhibits KCNJ2/KCNJ12.
HRAS/KRAS/NRAS activates RAF1.
RAF1 activates MAP2K1/MAP2K2 by phosphorylation.
MAP2K1/MAP2K2 activates MAPK1/MAPK3 by phosphorylation.
MAPK1/MAPK3 activates PLA2G4E group (PLA2G4E, PLA2G4D, PLA2G4F, PLA2G4B, PLA2G4A) by phosphorylation.
MAPK1/MAPK3 induces expression of PTGS2, MEF2C, JUN, CCND1, FOS and ELK1.
PLA2G4E group activates Arachidonate.
PLCB1 group activates Diacylglycerol and D-myo-Inositol 1,4,5-trisphosphate.
D-myo-Inositol 1,4,5-trisphosphate activates ITPR1/ITPR2/ITPR3.
Diacylglycerol activates PRKCA group (PRKCA, PRKCB, PRKCG, 114202995 [PRKCB], 114202996 [PRKCB]).
PRKCA group activates CD38 and EEF2K.
PRKCA group activates RAF1 by phosphorylation.
CD38 activates Cyclic ADP-ribose.
Cyclic ADP-ribose activates TRPM2 and RYR1/RYR2/RYR3.
EEF2K inhibits EEF2 by phosphorylation.
RHOA activates ROCK1/ROCK2.
ROCK1/ROCK2 inhibits PPP1CB group (PPP1CB, PPP1CC, PPP1CA, PPP1R12A, PPP1R12B, PPP1R12C) by phosphorylation.
PPP1CB group activates MYL6B/MYL6/MYL9 by dephosphorylation.
GNAI3 group activates KCNJ3 group (KCNJ3, KCNJ6, KCNJ9, KCNJ5).
GNAI3 group inhibits ADCY1 group (ADCY1, ADCY2, ADCY3, ADCY4, ADCY5, ADCY6, ADCY7, ADCY8, ADCY9, 114202960 [ADCY7]).
GNAI3 group indirectly activates PLCB1 group, PIK3CG/PIK3R5/PIK3R6 and SRC/114203512 [SRC].
ADCY1 group activates 3',5'-Cyclic AMP.
3',5'-Cyclic AMP activates PRKACA/PRKACB.
PIK3CG/PIK3R5/PIK3R6 indirectly activates EGFR.
EGFR indirectly activates MAPK1/MAPK3.
MAPK1/MAPK3 induces expression of CDKN1A.
PLCB1 group indirectly activates EGFR.
SRC/114203512 [SRC] indirectly activates EGFR.
GNAS/114197962 [GNAS] activates ADCY1 group.
Calcium cation activates PRKCA group and CALM3 group (CALM3, CALM1, CALML4, CALM2, CALML6, 114197118 [CALM], 114209406 [CALM], 114217752 [CALM], 114217770 [CALM], 114218775 [CALM]).
CALM3 group activates PPP3CA group (PPP3CA, PPP3CB, PPP3CC, PPP3R2, PPP3R1), CAMKK2, CAMK1 group (CAMK1, CAMK1D, CAMK1G, CAMK2B, CAMK2A, CAMK2G, CAMK2D, CAMK4, 114203638 [CAMK1], 114211871 [CAMK2]) and MYLK3 group (MYLK3, MYLK, MYLK2, MYLK4).
PPP3CA group activates NFATC1 group (NFATC1, NFATC2, NFATC3, NFATC4) by dephosphorylation.
NFATC1 group induces expression of PTGS2, RGS2 and RCAN1.
CAMK1 group activates NOS3.
NOS3 activates Nitric oxide.
Nitric oxide activates GUCY1A1 group (GUCY1A1, GUCY1A2, GUCY1B1, 114210498 [GUCY1B]).
GUCY1A1 group activates 3',5'-Cyclic GMP.
CAMKK2 activates PRKAA1 group (PRKAA1, PRKAA2, PRKAB2, PRKAB1, PRKAG2, PRKAG3, PRKAG1, 114203348 [PRKAB]).
MYLK3 group activates MYL6B/MYL6/MYL9 by phosphorylation.
NPPA activates NPR1/NPR2/114202844 [NPR2].
NPR1/NPR2/114202844 [NPR2] activates 3',5'-Cyclic GMP.
ACTB/ACTG1 binds MYL6B/MYL6/MYL9.

Genes
MYLK3 (114199360): myosin light chain kinase 3 [K00907; EC 2.7.11.18]
MYLK (114199417): myosin light chain kinase, smooth muscle isoform X1 [K00907; EC 2.7.11.18]
MYLK2 (114220792): myosin light chain kinase 2, skeletal/cardiac muscle [K00907; EC 2.7.11.18]
MYLK4 (114223891): myosin light chain kinase family member 4 [K00907; EC 2.7.11.18]
CD38 (114196716): ADP-ribosyl cyclase/cyclic ADP-ribose hydrolase 1 [K01242; EC 3.2.2.6, 2.4.99.20]
CALM3 (114197096): calmodulin-3 [K02183]
114197118: calmodulin-like [K02183]
CALM1 (114204978): calmodulin-1 [K02183]
CALML4 (114206437): calmodulin-like protein 4 isoform X1 [K02183]
114209406: calmodulin-like [K02183]
CALM2 (114209774): calmodulin-2 [K02183]
CALML6 (114213217): calmodulin-like protein 6 [K02183]
114217752: calmodulin-like [K02183]
114217770: LOW QUALITY PROTEIN: calmodulin-like protein 3 [K02183]
114218775: calmodulin-like [K02183]
PRKCA (114196710): protein kinase C alpha type [K02677; EC 2.7.11.13]
HRAS (114201560): GTPase HRas isoform X1 [K02833]
EEF2 (114226151): elongation factor 2 [K03234]
OXTR (114207805): oxytocin receptor [K04229]
PRKACA (114197723): cAMP-dependent protein kinase catalytic subunit alpha isoform X1 [K04345; EC 2.7.11.11]
PRKACB (114208397): cAMP-dependent protein kinase catalytic subunit beta isoform X1 [K04345; EC 2.7.11.11]
PPP3CA (114201320): serine/threonine-protein phosphatase 2B catalytic subunit alpha isoform isoform X1 [K04348; EC 3.1.3.16]
PPP3CB (114214123): serine/threonine-protein phosphatase 2B catalytic subunit beta isoform isoform X1 [K04348; EC 3.1.3.16]
PPP3CC (114217489): serine/threonine-protein phosphatase 2B catalytic subunit gamma isoform isoform X1 [K04348; EC 3.1.3.16]
EGFR (114213645): epidermal growth factor receptor isoform X1 [K04361; EC 2.7.10.1]
RAF1 (114207692): RAF proto-oncogene serine/threonine-protein kinase isoform X1 [K04366; EC 2.7.11.1]
MAP2K1 (114206298): dual specificity mitogen-activated protein kinase kinase 1 [K04368; EC 2.7.12.2]
MAP2K2 (114226331): dual specificity mitogen-activated protein kinase kinase 2 [K04369; EC 2.7.12.2]
MAPK1 (114202353): mitogen-activated protein kinase 1 [K04371; EC 2.7.11.24]
MAPK3 (114214409): mitogen-activated protein kinase 3 [K04371; EC 2.7.11.24]
ELK1 (114216805): ETS domain-containing protein Elk-1 isoform X1 [K04375]
FOS (114207358): proto-oncogene c-Fos [K04379]
NFATC1 (114202451): nuclear factor of activated T-cells, cytoplasmic 1 isoform X1 [K04446]
JUN (114212152): transcription factor AP-1 [K04448]
MEF2C (114217598): MADS-box transcription enhancer factor 2C [K04454]
MAP2K5 (114206368): dual specificity mitogen-activated protein kinase kinase 5 isoform X1 [K04463; EC 2.7.12.2]
MAPK7 (114198222): mitogen-activated protein kinase 7 [K04464; EC 2.7.11.24]
CCND1 (114220310): G1/S-specific cyclin-D1 [K04503]
RHOA (114225106): transforming protein RhoA [K04513]
ROCK1 (114200401): rho-associated protein kinase 1 isoform X1 [K04514; EC 2.7.11.39]
CAMK2B (114202281): calcium/calmodulin-dependent protein kinase type II subunit beta [K04515; EC 2.7.11.17]
114211871: calcium/calmodulin-dependent protein kinase type II subunit alpha-like [K04515; EC 2.7.11.17]
CAMK2A (114211898): calcium/calmodulin-dependent protein kinase type II subunit alpha isoform X1 [K04515; EC 2.7.11.17]
CAMK2G (114214078): calcium/calmodulin-dependent protein kinase type II subunit gamma isoform X1 [K04515; EC 2.7.11.17]
CAMK2D (114222643): calcium/calmodulin-dependent protein kinase type II subunit delta isoform X1 [K04515; EC 2.7.11.17]
GNAO1 (114203550): guanine nucleotide-binding protein G(o) subunit alpha isoform X1 [K04534]
GNAI3 (114207900): guanine nucleotide-binding protein G(k) subunit alpha [K04630]
GNAI1 (114222284): guanine nucleotide-binding protein G(i) subunit alpha-1 [K04630]
GNAI2 (114225129): guanine nucleotide-binding protein G(i) subunit alpha-2 [K04630]
GNAS (114197913): guanine nucleotide-binding protein G(s) subunit alpha isoforms XLas isoform X1 [K04632]
114197962: neuroendocrine secretory protein 55 [K04632]
GNAQ (114198742): guanine nucleotide-binding protein G(q) subunit alpha [K04634]
CACNA1C (114222521): voltage-dependent L-type calcium channel subunit alpha-1C isoform X1 [K04850]
CACNA1D (114225091): voltage-dependent L-type calcium channel subunit alpha-1D isoform X1 [K04851]
CACNA1F (114216787): voltage-dependent L-type calcium channel subunit alpha-1F isoform X1 [K04853]
CACNA1S (114221937): voltage-dependent L-type calcium channel subunit alpha-1S [K04857]
CACNA2D1 (114220710): voltage-dependent calcium channel alpha-2/delta-1 [K04858]
CACNA2D2 (114225062): voltage-dependent calcium channel alpha-2/delta-2 [K04859]
CACNA2D3 (114225082): voltage-dependent calcium channel alpha-2/delta-3 [K04860]
CACNA2D4 (114222504): voltage-dependent calcium channel alpha-2/delta-4 [K04861]
CACNB1 (114198503): voltage-dependent calcium channel beta-1 [K04862]
CACNB2 (114217334): voltage-dependent calcium channel beta-2 [K04863]
CACNB4 (114216479): voltage-dependent calcium channel beta-4 [K04865]
CACNG1 (114196711): voltage-dependent calcium channel gamma-1 [K04866]
CACNG2 (114218300): voltage-dependent calcium channel gamma-2 [K04867]
CACNG3 (114198804): voltage-dependent calcium channel gamma-3 [K04868]
CACNG4 (114196724): voltage-dependent calcium channel gamma-4 [K04869]
CACNG5 (114196685): voltage-dependent calcium channel gamma-5 [K04870]
CACNG6 (114201792): voltage-dependent calcium channel gamma-6 [K04871]
CACNG7 (114201791): voltage-dependent calcium channel gamma-7 [K04872]
CACNG8 (114201826): voltage-dependent calcium channel gamma-8 [K04873]
ITPR1 (114207665): inositol 1,4,5-trisphosphate receptor type 1 isoform X1 [K04958]
ITPR2 (114216613): inositol 1,4,5-trisphosphate receptor type 2 [K04959]
ITPR3 (114222155): inositol 1,4,5-trisphosphate receptor type 3 isoform X1 [K04960]
RYR1 (114198938): ryanodine receptor 1 [K04961]
RYR2 (114210255): ryanodine receptor 2 [K04962]
RYR3 (114221310): ryanodine receptor 3 [K04963]
TRPM2 (114226450): transient receptor potential cation channel subfamily M member 2 isoform X1 [K04977; EC 3.6.1.13]
KCNJ2 (114216224): potassium inwardly-rectifying channel subfamily J member 2 [K04996]
KCNJ3 (114216516): potassium inwardly-rectifying channel subfamily J member 3 [K04997]
KCNJ5 (114222350): potassium inwardly-rectifying channel subfamily J member 5 [K04999]
KCNJ6 (114219121): potassium inwardly-rectifying channel subfamily J member 6 [K05000]
KCNJ9 (114199166): potassium inwardly-rectifying channel subfamily J member 9 [K05002]
KCNJ12 (114198217): potassium inwardly-rectifying channel subfamily J member 12/18 [K05005]
OXT (114220802): oxytocin-neurophysin 1 [K05243]
ACTB (114197483): actin, cytoplasmic 1 [K05692]
ACTG1 (114216053): actin, cytoplasmic 2 [K05692]
114203512: proto-oncogene tyrosine-protein kinase Src [K05704; EC 2.7.10.2]
SRC (114203513): proto-oncogene tyrosine-protein kinase Src [K05704; EC 2.7.10.2]
PLCB1 (114216386): 1-phosphatidylinositol 4,5-bisphosphate phosphodiesterase beta-1 [K05858; EC 3.1.4.11]
PLCB4 (114216392): 1-phosphatidylinositol 4,5-bisphosphate phosphodiesterase beta-4 isoform X1 [K05858; EC 3.1.4.11]
PLCB3 (114220426): 1-phosphatidylinositol 4,5-bisphosphate phosphodiesterase beta-3 [K05858; EC 3.1.4.11]
PLCB2 (114221305): 1-phosphatidylinositol 4,5-bisphosphate phosphodiesterase beta-2 [K05858; EC 3.1.4.11]
CAMK4 (114208735): calcium/calmodulin-dependent protein kinase type IV isoform X1 [K05869; EC 2.7.11.17]
PPP3R2 (114213552): calcineurin subunit B type 2 [K06268]
PPP3R1 (114218910): calcineurin subunit B type 1 [K06268]
PPP1CB (114205825): serine/threonine-protein phosphatase PP1-beta catalytic subunit [K06269; EC 3.1.3.16]
PPP1CC (114219135): serine/threonine-protein phosphatase PP1-gamma catalytic subunit isoform X1 [K06269; EC 3.1.3.16]
PPP1CA (114220523): serine/threonine-protein phosphatase PP1-alpha catalytic subunit [K06269; EC 3.1.3.16]
PPP1R12A (114211055): protein phosphatase 1 regulatory subunit 12A isoform X1 [K06270]
CDKN1A (114222230): cyclin-dependent kinase inhibitor 1 [K06625]
PRKAA1 (114204800): 5'-AMP-activated protein kinase catalytic subunit alpha-1 isoform X1 [K07198; EC 2.7.11.31]
PRKAA2 (114212116): 5'-AMP-activated protein kinase catalytic subunit alpha-2 [K07198; EC 2.7.11.31]
PRKAB2 (114203347): 5'-AMP-activated protein kinase, regulatory beta subunit [K07199]
114203348: 5'-AMP-activated protein kinase, regulatory beta subunit [K07199]
PRKAB1 (114219011): 5'-AMP-activated protein kinase subunit beta-1 [K07199]
PRKAG2 (114197984): 5'-AMP-activated protein kinase subunit gamma-2 isoform X1 [K07200]
PRKAG3 (114200181): 5'-AMP-activated protein kinase subunit gamma-3 [K07200]
PRKAG1 (114225812): 5'-AMP-activated protein kinase subunit gamma-1 isoform X1 [K07200]
CAMKK2 (114219018): calcium/calmodulin-dependent protein kinase kinase 2 isoform X1 [K07359; EC 2.7.11.17]
KRAS (114216565): GTPase KRas isoform X1 [K07827]
NRAS (114207931): GTPase NRas [K07828]
ADCY1 (114213699): adenylate cyclase type 1 [K08041; EC 4.6.1.1]
ADCY2 (114223681): adenylate cyclase type 2 [K08042; EC 4.6.1.1]
ADCY3 (114205853): adenylate cyclase type 3 [K08043; EC 4.6.1.1]
ADCY4 (114217911): adenylate cyclase type 4 [K08044; EC 4.6.1.1]
ADCY5 (114199416): adenylate cyclase type 5 [K08045; EC 4.6.1.1]
ADCY6 (114225777): adenylate cyclase type 6 [K08046; EC 4.6.1.1]
114202960: adenylate cyclase type 7 [K08047; EC 4.6.1.1]
ADCY7 (114202963): adenylate cyclase type 7 [K08047; EC 4.6.1.1]
ADCY8 (114211178): adenylate cyclase type 8 [K08048; EC 4.6.1.1]
ADCY9 (114219898): adenylate cyclase type 9 isoform X1 [K08049; EC 4.6.1.1]
EEF2K (114198758): eukaryotic elongation factor 2 kinase isoform X1 [K08292; EC 2.7.11.20]
114203638: ribosomal protein S6 kinase alpha-3-like [K08794; EC 2.7.11.17]
CAMK1 (114207710): calcium/calmodulin-dependent protein kinase type 1 isoform X1 [K08794; EC 2.7.11.17]
CAMK1D (114217709): calcium/calmodulin-dependent protein kinase type 1D isoform X1 [K08794; EC 2.7.11.17]
CAMK1G (114225953): calcium/calmodulin-dependent protein kinase type 1G [K08794; EC 2.7.11.17]
PTGS2 (114222880): prostaglandin G/H synthase 2 [K11987; EC 1.14.99.1]
GUCY1A1 (114210207): guanylate cyclase soluble subunit alpha-1 isoform X1 [K12318; EC 4.6.1.2]
GUCY1A2 (114211229): guanylate cyclase soluble subunit alpha-2 [K12318; EC 4.6.1.2]
GUCY1B1 (114210206): guanylate cyclase soluble subunit beta-1 isoform X1 [K12319; EC 4.6.1.2]
114210498: guanylate cyclase soluble subunit beta-2-like [K12319; EC 4.6.1.2]
NPR1 (114198680): atrial natriuretic peptide receptor 1 [K12323; EC 4.6.1.2]
114202844: atrial natriuretic peptide receptor 2-like [K12324; EC 4.6.1.2]
NPR2 (114218250): atrial natriuretic peptide receptor 2 [K12324; EC 4.6.1.2]
PPP1R12B (114221938): protein phosphatase 1 regulatory subunit 12B isoform X1 [K12329]
NPPA (114213306): natriuretic peptide A [K12334]
MYL6B (114215081): myosin light chain 6B [K12751]
MYL6 (114215082): myosin light polypeptide 6 isoform X1 [K12751]
MYL9 (114220729): myosin regulatory light polypeptide 9 [K12755]
NOS3 (114198019): nitric oxide synthase, endothelial isoform X1 [K13242; EC 1.14.13.39]
PLA2G4E (114201653): cytosolic phospholipase A2 epsilon [K16342; EC 3.1.1.4]
PLA2G4D (114201670): cytosolic phospholipase A2 delta [K16342; EC 3.1.1.4]
PLA2G4F (114201676): cytosolic phospholipase A2 zeta [K16342; EC 3.1.1.4]
PLA2G4B (114201677): cytosolic phospholipase A2 beta isoform X1 [K16342; EC 3.1.1.4]
PLA2G4A (114222866): cytosolic phospholipase A2 isoform X1 [K16342; EC 3.1.1.4]
NFATC2 (114225505): nuclear factor of activated T-cells, cytoplasmic 2 isoform X1 [K17332]
NFATC3 (114198925): nuclear factor of activated T-cells, cytoplasmic 3 isoform X1 [K17333]
NFATC4 (114217989): nuclear factor of activated T-cells, cytoplasmic 4 [K17334]
ROCK2 (114205781): rho-associated protein kinase 2 [K17388; EC 2.7.11.39]
PPP1R12C (114202068): protein phosphatase 1 regulatory subunit 12C isoform X1 [K17457]
RCAN1 (114219065): calcipressin-1 isoform X1 [K17901]
RGS2 (114210423): regulator of G-protein signaling 2 [K18154]
PRKCB (114198767): protein kinase C beta type isoform X1 [K19662; EC 2.7.11.13]
114202995: protein kinase C alpha type-like [K19662; EC 2.7.11.13]
114202996: protein kinase C alpha type-like [K19662; EC 2.7.11.13]
PRKCG (114201798): protein kinase C gamma type isoform X1 [K19663; EC 2.7.11.13]
PIK3CG (114220836): phosphatidylinositol 4,5-bisphosphate 3-kinase catalytic subunit gamma isoform isoform X1 [K21289; EC 2.7.1.153]
PIK3R5 (114225321): phosphoinositide 3-kinase regulatory subunit 5 isoform X1 [K21290]
PIK3R6 (114225323): phosphoinositide 3-kinase regulatory subunit 6 isoform X1 [K21290]
